Vesicle trafficking > post-Golgi trafficking > clathrin coated vesicle (CCV) machinery > CCV accessory factor activities > clathrin uncoating protein (AUL)
Olea europaea, MapMan bin assignment (PLAZA 5.0)

Identifier: 22.3.1.8.4
Parent bin: Vesicle trafficking > post-Golgi trafficking > clathrin coated vesicle (CCV) machinery > CCV accessory factor activities

Genes assigned to this bin (9):
Oeu001533.5 Oeu016737.2 Oeu019074.1 Oeu030429.1 Oeu030961.1 Oeu050160.1 Oeu055306.1 Oeu063198.2 Oeu063614.1
